# Lipid metabolism > lipid degradation > fatty acid degradation > core beta-oxidation > ACX acyl CoA oxidase

Organism: Chondrus crispus
Source: MapMan bin assignment (Mercator4 X4, Ensembl Plants 39)

Genes assigned to this bin (6):
- CHC_T00007910001 (hypothetical protein)
- CHC_T00008400001 (acyl-CoA oxidase)
- CHC_T00008478001 (Acyl-COA oxydase)
- CHC_T00008935001 (acyl-CoA oxidase)
- CHC_T00009142001 (acyl-CoA oxidase)
- CHC_T00009531001 (acyl-CoA oxidase)

Identifier: 5.7.3.2.1
Parent bin: Lipid metabolism > lipid degradation > fatty acid degradation > core beta-oxidation
